Organism: Oryza alta
Source: MapMan bin assignment (PLAZA 5.0)

Genes assigned to this bin (6):
GWHGAZTO015923, GWHGAZTO025736, GWHGAZTO032708, GWHGAZTO067740, GWHGAZTO075689, GWHGAZTO081755

MapMan bin: Phytohormone action > brassinosteroid > perception and signal transduction > protein phosphatase (BSU/BSL)
Identifier: 11.3.2.2
Parent bin: Phytohormone action > brassinosteroid > perception and signal transduction
